Organism: Roseiconus nitratireducens. Proteins placed by automatic annotation (unreviewed entries).

Sub-pathway: D-glyceraldehyde 3-phosphate and acetaldehyde from 2-deoxy-alpha-D-ribose 1-phosphate
Step 2 of 2: deoxyribose-phosphate aldolase (EC 4.1.2.4). Genes: deoC (FYK55_18565, A0A5M6D574)
  2-deoxy-D-ribose 5-phosphate = D-glyceraldehyde 3-phosphate + acetaldehyde [RHEA:12821]

Pathway: 2-deoxy-D-ribose 1-phosphate degradation (carbohydrate degradation) in Roseiconus nitratireducens.
